# Monobactam biosynthesis - Tsuneonella dongtanensis
KEGG pathway ado00261
Organism: Tsuneonella dongtanensis (Prokaryotes > Bacteria > Alphaproteobacteria > Tsuneonella)
Projected from a reference pathway through KEGG orthologs, so not all of it need apply to this organism.
Class: Metabolism > Biosynthesis of other secondary metabolites

Monobactams are beta-lactam antibiotics containing a monocyclic beta-lactam nucleus, which is structurally different from penicillin and cephalosporin core structures with another fused ring. This diagram shows biosynthesis of nocardicin A, a naturally occurring monobactam, via the pentapeptide formed by condensation of L-4-hydroxyphenylglycine (L-pHPG), L-arginine and L-serine. Other naturally occurring monobactams are also shown but the biosynthetic pathway is not yet fully characterized. Sulfazecin and other 3-aminomonobactamic acid derivatives are derived from serine or threonine, and tabtoxinine-beta-lactam is a phytotoxin. Aztreonam, a synthetic monobactam originally isolated as SQ 26,180 from Chromobacterium violaceum, is the first clinically used monobactam.

## Reactions
  L-Aspartate => 4-Phospho-L-aspartate. ATP + L-Aspartate <=> ADP + 4-Phospho-L-aspartate (R00480, EC 2.7.2.4). Catalysed by aspartate kinase: ask (A6F68_00774).
  Sulfate => Adenylyl sulfate. ATP + Sulfate <=> Diphosphate + Adenylyl sulfate (R00529, EC 2.7.7.4). Catalysed by bifunctional enzyme CysN/CysC: cysNC (A6F68_02516); sulfate adenylyltransferase subunit 2: cysD (A6F68_02515).
  Pyruvate + L-Aspartate 4-semialdehyde => (2S,4S)-4-Hydroxy-2,3,4,5-tetrahydrodipicolinate. L-Aspartate 4-semialdehyde + Pyruvate <=> (2S,4S)-4-Hydroxy-2,3,4,5-tetrahydrodipicolinate + H2O (R10147, EC 4.3.3.7). Catalysed by 4-hydroxy-tetrahydrodipicolinate synthase: dapA (A6F68_01357).
  (2S,4S)-4-Hydroxy-2,3,4,5-tetrahydrodipicolinate => 2,3,4,5-Tetrahydrodipicolinate. 2,3,4,5-Tetrahydrodipicolinate + NAD+ + H2O <=> (2S,4S)-4-Hydroxy-2,3,4,5-tetrahydrodipicolinate + NADH + H+ (R04198, EC 1.17.1.8). Catalysed by 4-hydroxy-tetrahydrodipicolinate reductase: dapB (A6F68_00005).
  (2S,4S)-4-Hydroxy-2,3,4,5-tetrahydrodipicolinate => 2,3,4,5-Tetrahydrodipicolinate. 2,3,4,5-Tetrahydrodipicolinate + NADP+ + H2O <=> (2S,4S)-4-Hydroxy-2,3,4,5-tetrahydrodipicolinate + NADPH + H+ (R04199, EC 1.17.1.8). Catalysed by 4-hydroxy-tetrahydrodipicolinate reductase: dapB.

## Other genes on the map
  asd2 (A6F68_02390): Aspartate-semialdehyde dehydrogenase 2 [K00133; EC 1.2.1.11]
